Organism: Amycolatopsis keratiniphila. Proteins placed by automatic annotation (unreviewed entries).

Sub-pathway: L-histidine from 5-phospho-alpha-D-ribose 1-diphosphate
Step 1 of 9: ATP phosphoribosyltransferase (EC 2.4.2.17). Genes: hisG (AORI_3805, R4SV64)
  1-(5-phospho-beta-D-ribosyl)-ATP + diphosphate = 5-phospho-alpha-D-ribose 1-diphosphate + ATP [RHEA:18473]
Step 2 of 9: phosphoribosyl-ATP diphosphatase (EC 3.6.1.31). Genes: hisE (AORI_3804, R4SSN7)
  1-(5-phospho-beta-D-ribosyl)-ATP + H2O = 1-(5-phospho-beta-D-ribosyl)-5'-AMP + diphosphate + H(+) [RHEA:22828]
Step 3 of 9: phosphoribosyl-AMP cyclohydrolase (EC 3.5.4.19); phosphoribosyl-ATP diphosphatase (EC 3.6.1.31). Genes: hisI (AORI_5640, R4TCR3)
  1-(5-phospho-beta-D-ribosyl)-5'-AMP + H2O = 1-(5-phospho-beta-D-ribosyl)-5-[(5-phospho-beta-D-ribosylamino)methylideneamino]imidazole-4-carboxamide [RHEA:20049]
  1-(5-phospho-beta-D-ribosyl)-ATP + H2O = 1-(5-phospho-beta-D-ribosyl)-5'-AMP + diphosphate + H(+) [RHEA:22828]
Step 4 of 9: 1-(5-phosphoribosyl)-5-[(5-phosphoribosylamino)methylideneamino]imidazole-4-carboxamide isomerase (EC 5.3.1.16). Genes: hisA (AORI_5653, R4T778)
  1-(5-phospho-beta-D-ribosyl)-5-[(5-phospho-beta-D-ribosylamino)methylideneamino]imidazole-4-carboxamide = 5-[(5-phospho-1-deoxy-D-ribulos-1-ylimino)methylamino]-1-(5-phospho-beta-D-ribosyl)imidazole-4-carboxamide [RHEA:15469]
Step 5 of 9: imidazole glycerol-phosphate synthase (EC 4.3.2.10). Genes: hisF (AORI_5642, R4T062)
  5-[(5-phospho-1-deoxy-D-ribulos-1-ylimino)methylamino]-1-(5-phospho-beta-D-ribosyl)imidazole-4-carboxamide + L-glutamine = D-erythro-1-(imidazol-4-yl)glycerol 3-phosphate + 5-amino-1-(5-phospho-beta-D-ribosyl)imidazole-4-carboxamide + L-glutamate + H(+) [RHEA:24793]
Step 5 of 9: imidazole glycerol-phosphate synthase (EC 4.3.2.10); glutaminase (EC 3.5.1.2). Genes: hisH (AORI_5654, R4TBM8)
  5-[(5-phospho-1-deoxy-D-ribulos-1-ylimino)methylamino]-1-(5-phospho-beta-D-ribosyl)imidazole-4-carboxamide + L-glutamine = D-erythro-1-(imidazol-4-yl)glycerol 3-phosphate + 5-amino-1-(5-phospho-beta-D-ribosyl)imidazole-4-carboxamide + L-glutamate + H(+) [RHEA:24793]
  L-glutamine + H2O = L-glutamate + NH4(+) [RHEA:15889]
Step 6 of 9: imidazoleglycerol-phosphate dehydratase (EC 4.2.1.19). Genes: hisB (AORI_5671, R4SY24)
  D-erythro-1-(imidazol-4-yl)glycerol 3-phosphate = 3-(imidazol-4-yl)-2-oxopropyl phosphate + H2O [RHEA:11040]
Step 7 of 9: histidinol-phosphate transaminase (EC 2.6.1.9). Genes: hisC (AORI_5672, R4T090)
  L-histidinol phosphate + 2-oxoglutarate = 3-(imidazol-4-yl)-2-oxopropyl phosphate + L-glutamate [RHEA:23744]
Step 8 of 9: histidinol-phosphatase (EC 3.1.3.15); inositol-phosphate phosphatase (EC 3.1.3.25). Genes: suhB (AORI_0963, R4SXR0)
  L-histidinol phosphate + H2O = L-histidinol + phosphate [RHEA:14465]
  a myo-inositol phosphate + H2O = myo-inositol + phosphate [RHEA:24056]
Step 9 of 9: histidinol dehydrogenase (EC 1.1.1.23). Genes: hisD (AORI_5673, R4T7A1)
  L-histidinol + 2 NAD(+) + H2O = L-histidine + 2 NADH + 3 H(+) [RHEA:20641]

Pathway: L-histidine biosynthesis (amino-acid biosynthesis) in Amycolatopsis keratiniphila.
